Organism: Truepera radiovictrix DSM 17093. Proteins placed by automatic annotation (unreviewed entries).

Sub-pathway: isocitrate from oxaloacetate
Step 1 of 2: citrate synthase (unknown stereospecificity) (EC 2.3.3.16); citrate (Si)-synthase (EC 2.3.3.1). Genes: Trad_0742 (D7CTM1)
  oxaloacetate + acetyl-CoA + H2O = citrate + CoA + H(+) [RHEA:16845]
Step 2 of 2: aconitate hydratase (EC 4.2.1.3). Genes: Trad_0147 (D7CXG5)
  citrate = D-threo-isocitrate [RHEA:10336]

Sub-pathway: succinate from succinyl-CoA (ligase route)
Step 1 of 1: succinate--CoA ligase (ADP-forming) (EC 6.2.1.5); succinate--CoA ligase (GDP-forming) (EC 6.2.1.4). Genes: sucD (Trad_1258, D7CWI2), sucC (Trad_1259, D7CWI3)
  succinate + ATP + CoA = succinyl-CoA + ADP + phosphate [RHEA:17661]
  GTP + succinate + CoA = succinyl-CoA + GDP + phosphate [RHEA:22120]

Sub-pathway: fumarate from succinate (eukaryal route)
Step 1 of 1: succinate dehydrogenase (EC 1.3.5.1). Genes: Trad_0357 (D7CRK6)
  a quinone + succinate = fumarate + a quinol [RHEA:40523]

Sub-pathway: (S)-malate from fumarate
Step 1 of 1: fumarate hydratase (EC 4.2.1.2). Genes: fumC (Trad_1860, D7CQJ2)
  (S)-malate = fumarate + H2O [RHEA:12460]

Pathway: tricarboxylic acid cycle (carbohydrate metabolism) in Truepera radiovictrix DSM 17093.
